One subsystem of EMBL GEMs Sideroxydans lithotrophicus ES 1, a genome-scale metabolic model of Sideroxydans lithotrophicus ES 1: 28 reactions and 23 genes.
The model file names no subsystems; reactions are grouped by the subsystem or pathway that their identifiers have in BiGG, VMH, KEGG or MetaCyc, so a group may be only a fragment of its pathway.

1. L-alanyl-gamma-L-glutamate peptidase, EC 3.4.13.18
   L-alanine-L-glutamate + H2O -> L-Alanine + L-Glutamate  (cytosol)
   Genes: WP_013029370.1

2. Murein D,D-endopeptidase (murein5px4p) (periplasm)
   H2O + Two disacharide linked murein units, pentapeptide crosslinked tetrapeptide (A2pm->D-ala) (middle of chain) -> Two linked disacharide pentapeptide and tetrapeptide murein units (uncrosslinked, middle of chain)  (periplasm)
   Genes: WP_013028324.1 or WP_013029119.1

3. Murein D,D-endopeptidase (murein4px4px4p) (periplasm)
   H2O + Three disacharide linked murein units (tetrapeptide crosslinked tetrapeptide (A2pm->D-ala) & tetrapeptide corsslinked tetrapeptide (A2pm->D-ala)) (middle of chain) -> Three disacharide linked murein units (tetrapeptide crosslinked tetrapeptide (A2pm->D-ala), one uncrosslinked tetrapaptide) (middle of chain)  (periplasm)
   Genes: WP_013028324.1 or WP_013029119.1

4. Murein lytic transglycosylase (murein4px4p4p) (periplasm)
   Three disacharide linked murein units (tetrapeptide crosslinked tetrapeptide (A2pm->D-ala), one uncrosslinked tetrapaptide) (middle of chain) -> N-Acetyl-D-glucosamine(anhydrous)N-Acetylmuramyl-tetrapeptide + Two disacharide linked murein units, tetrapeptide corsslinked tetrapeptide (A2pm->D-ala) (middle of chain)  (periplasm)
   Genes: WP_013028305.1 or WP_013028425.1 or WP_013028883.1 or WP_013030263.1 or WP_013030797.1 or WP_083775044.1

5. N-Acetyl-D-glucosamine(anhydrous)N-Acetylmuramyl-tetrapeptide amidase (periplasm)
   N-Acetyl-D-glucosamine(anhydrous)N-Acetylmuramyl-tetrapeptide + H2O -> L-alanine-D-glutamate-meso-2,6-diaminoheptanedioate-D-alanine + N-Acetyl-D-glucosamine(anhydrous)N-Acetylmuramic acid  (periplasm)
   Genes: WP_013029314.1

6. Tetrapeptide (LalaDgluMdapDala) transport via ABC system (periplasm)
   ATP [cytosol] + H2O [cytosol] + L-alanine-D-glutamate-meso-2,6-diaminoheptanedioate-D-alanine [periplasm] -> L-alanine-D-glutamate-meso-2,6-diaminoheptanedioate-D-alanine [cytosol] + ADP [cytosol] + H+ [cytosol] + Phosphate [cytosol]

7. UDP-N-acetylmuramate:L-alanyl-gamma-D-glutamyl-meso-diaminopimelate-D-alanine ligase
   L-alanine-D-glutamate-meso-2,6-diaminoheptanedioate-D-alanine + ATP + UDP-N-acetylmuramate -> ADP + H+ + Phosphate + UDP-N-acetylmuramoyl-L-alanyl-D-gamma-glutamyl-meso-2,6-diaminopimelate-D-alanine  (cytosol)
   Genes: WP_013028193.1

8. UDP-N-acetylmuramoyl-L-alanyl-D-gamma-glutamyl-meso-2,6-diaminopimelate-D-alanine L,D-carboxypeptidase
   H2O + UDP-N-acetylmuramoyl-L-alanyl-D-gamma-glutamyl-meso-2,6-diaminopimelate-D-alanine -> D-Alanine + UDP-N-acetylmuramoyl-L-alanyl-D-gamma-glutamyl-meso-2,6-diaminopimelate  (cytosol)

9. GlcNAc-anhMurNAc transport in via proton symport (periplasm)
   N-Acetyl-D-glucosamine(anhydrous)N-Acetylmuramic acid [periplasm] + H+ [periplasm] -> N-Acetyl-D-glucosamine(anhydrous)N-Acetylmuramic acid [cytosol] + H+ [cytosol]
   Genes: WP_013028175.1

10. N-Acetyl-D-glucosamine(anhydrous)N-Acetylmuramyl beta -1,4-N-acetylglucosaminidase
   N-Acetyl-D-glucosamine(anhydrous)N-Acetylmuramic acid + H2O -> N-Acetyl-D-glucosamine + 1,6-anhydrous-N-Acetylmuramate  (cytosol)
   Genes: WP_013029422.1 or WP_013029934.1

11. N-acetylglucosamine kinase, EC 2.7.1.59
   N-Acetyl-D-glucosamine + ATP -> N-Acetyl-D-glucosamine 6-phosphate + ADP + H+  (cytosol)

12. 1,6-anhydrous-N-Acetylmuramate kinase
   1,6-anhydrous-N-Acetylmuramate + ATP + H2O -> N-acetylmuramate 6-phosphate + ADP + H+  (cytosol)
   Genes: WP_013030574.1

13. GlcNAc-anhMurNAc tetrapeptide transport in via proton symport (periplasm)
   N-Acetyl-D-glucosamine(anhydrous)N-Acetylmuramyl-tetrapeptide [periplasm] + H+ [periplasm] -> N-Acetyl-D-glucosamine(anhydrous)N-Acetylmuramyl-tetrapeptide [cytosol] + H+ [cytosol]
   Genes: WP_013028175.1

14. N-Acetyl-D-glucosamine(anhydrous)N-Acetylmuramyl-tetrapeptide amidase
   N-Acetyl-D-glucosamine(anhydrous)N-Acetylmuramyl-tetrapeptide + H2O -> L-alanine-D-glutamate-meso-2,6-diaminoheptanedioate-D-alanine + N-Acetyl-D-glucosamine(anhydrous)N-Acetylmuramic acid  (cytosol)
   Genes: WP_013030755.1

15. N-Acetyl-D-glucosamine(anhydrous)N-Acetylmuramyl-tetrapeptide beta -1,4-N-acetylglucosaminidase
   N-Acetyl-D-glucosamine(anhydrous)N-Acetylmuramyl-tetrapeptide + H2O -> N-Acetyl-D-glucosamine + 1,6-anhydrous-N-Acetylmuramyl-tetrapeptide  (cytosol)
   Genes: WP_013029422.1 or WP_013029934.1

16. Anhydrous-N-Acetylmuramyl-tetrapeptide amidase
   1,6-anhydrous-N-Acetylmuramyl-tetrapeptide + H2O -> L-alanine-D-glutamate-meso-2,6-diaminoheptanedioate-D-alanine + 1,6-anhydrous-N-Acetylmuramate  (cytosol)
   Genes: WP_013030755.1

17. Murein D,D-endopeptidase (murein4px4p) (periplasm)
   H2O + Two disacharide linked murein units, tetrapeptide corsslinked tetrapeptide (A2pm->D-ala) (middle of chain) -> Two linked disacharide tetrapeptide murein units (uncrosslinked, middle of chain)  (periplasm)
   Genes: WP_013028324.1 or WP_013029119.1

18. Murein lytic transglycosylase (murein4p4p) (periplasm)
   Two linked disacharide tetrapeptide murein units (uncrosslinked, middle of chain) -> 2 N-Acetyl-D-glucosamine(anhydrous)N-Acetylmuramyl-tetrapeptide  (periplasm)
   Genes: WP_013028305.1 or WP_013028425.1 or WP_013028883.1 or WP_013030263.1 or WP_013030797.1 or WP_083775044.1

19. Murein L,D-endopeptidase (murein5px3p) (periplasm)
   H2O + Two disacharide linked murein units, pentapeptide corsslinked tripeptide (A2pm->A2pm) (middle of chain) -> Two linked disacharide pentapeptide and tripeptide murein units (uncrosslinked, middle of chain)  (periplasm)
   Genes: WP_013028485.1 or WP_013029882.1 or WP_013030273.1 or WP_013030492.1 or WP_013030493.1 or WP_013030744.1 or WP_013030832.1

20. Murein lytic transglycosylase (murein4p3p) (periplasm)
   Two linked disacharide tetrapeptide and tripeptide murein units (uncrosslinked, middle of chain) -> N-Acetyl-D-glucosamine(anhydrous)N-Acetylmuramyl-tripeptide + N-Acetyl-D-glucosamine(anhydrous)N-Acetylmuramyl-tetrapeptide  (periplasm)
   Genes: WP_013028305.1 or WP_013028425.1 or WP_013028883.1 or WP_013030263.1 or WP_013030797.1 or WP_083775044.1

21. N-Acetyl-D-glucosamine(anhydrous)N-Acetylmuramyl-tripeptide amidase (periplasm)
   N-Acetyl-D-glucosamine(anhydrous)N-Acetylmuramyl-tripeptide + H2O -> L-alanine-D-glutamate-meso-2,6-diaminoheptanedioate + N-Acetyl-D-glucosamine(anhydrous)N-Acetylmuramic acid  (periplasm)
   Genes: WP_013029314.1

22. Tripeptide (LalaDgluMdap) transport via ABC system (periplasm)
   ATP [cytosol] + H2O [cytosol] + L-alanine-D-glutamate-meso-2,6-diaminoheptanedioate [periplasm] -> L-alanine-D-glutamate-meso-2,6-diaminoheptanedioate [cytosol] + ADP [cytosol] + H+ [cytosol] + Phosphate [cytosol]

23. UDP-N-acetylmuramate:L-alanyl-gamma-D-glutamyl-meso-diaminopimelate ligase
   L-alanine-D-glutamate-meso-2,6-diaminoheptanedioate + ATP + UDP-N-acetylmuramate -> ADP + H+ + Phosphate + UDP-N-acetylmuramoyl-L-alanyl-D-gamma-glutamyl-meso-2,6-diaminopimelate  (cytosol)
   Genes: WP_013028193.1

24. GlcNAc-anhMurNAc tripeptide transport in via proton symport (periplasm)
   N-Acetyl-D-glucosamine(anhydrous)N-Acetylmuramyl-tripeptide [periplasm] + H+ [periplasm] -> N-Acetyl-D-glucosamine(anhydrous)N-Acetylmuramyl-tripeptide [cytosol] + H+ [cytosol]
   Genes: WP_013028175.1

25. N-Acetyl-D-glucosamine(anhydrous)N-Acetylmuramyl-tripeptide amidase
   N-Acetyl-D-glucosamine(anhydrous)N-Acetylmuramyl-tripeptide + H2O -> L-alanine-D-glutamate-meso-2,6-diaminoheptanedioate + N-Acetyl-D-glucosamine(anhydrous)N-Acetylmuramic acid  (cytosol)
   Genes: WP_013030755.1

26. N-Acetyl-D-glucosamine(anhydrous)N-Acetylmuramyl-tripeptide beta -1,4-N-acetylglucosaminidase
   N-Acetyl-D-glucosamine(anhydrous)N-Acetylmuramyl-tripeptide + H2O -> N-Acetyl-D-glucosamine + 1,6-anhydrous-N-Acetylmuramyl-tripeptide  (cytosol)
   Genes: WP_013029422.1 or WP_013029934.1

27. Anhydrous-N-Acetylmuramyl-tripeptide amidase
   1,6-anhydrous-N-Acetylmuramyl-tripeptide + H2O -> L-alanine-D-glutamate-meso-2,6-diaminoheptanedioate + 1,6-anhydrous-N-Acetylmuramate  (cytosol)
   Genes: WP_013030755.1

28. Murein lytic transglycosylase (murein3p3p) (periplasm)
   Two linked disacharide tripeptide murein units (uncrosslinked, middle of chain) -> 2 N-Acetyl-D-glucosamine(anhydrous)N-Acetylmuramyl-tripeptide  (periplasm)
   Genes: WP_013028305.1 or WP_013028425.1 or WP_013028883.1 or WP_013030263.1 or WP_013030797.1 or WP_083775044.1

Subsystem: Murein Recycling